# Ubiquinone and other terpenoid-quinone biosynthesis - Candidatus Phaeomarinibacter ectocarpi
KEGG pathway pect00130
Organism: Candidatus Phaeomarinibacter ectocarpi (Prokaryotes > Bacteria > Alphaproteobacteria > Phaeomarinibacter)
The steps and any description are KEGG's general ones. This genome's genes are matched to them by orthology.
Only part of this genome's gene assignments is listed here.
Class: Metabolism > Metabolism of cofactors and vitamins

## Ubiquinone biosynthesis, prokaryotes, chorismate (+ polyprenyl-PP) => ubiquinol (module M00117, partly present)
(1) Chorismate <=> 4-Hydroxybenzoate. Reaction R01302.
(2) 4-Hydroxybenzoate + all-trans-Polyprenyl diphosphate => 4-Hydroxy-3-polyprenylbenzoate. all-trans-Polyprenyl diphosphate + 4-Hydroxybenzoate <=> 4-Hydroxy-3-polyprenylbenzoate + Diphosphate (R05000, EC 2.5.1.39). Catalysed by 4-hydroxybenzoate polyprenyltransferase: BN1012_Phect2203.
(3) 4-Hydroxy-3-polyprenylbenzoate => 2-Polyprenylphenol. Reaction R04985.
(4) 2-Polyprenylphenol => 2-Polyprenyl-6-hydroxyphenol. Reaction R08768.
(5) 2-Polyprenyl-6-hydroxyphenol => 2-Polyprenyl-6-methoxyphenol. 2-Polyprenyl-6-hydroxyphenol + S-Adenosyl-L-methionine <=> 2-Polyprenyl-6-methoxyphenol + S-Adenosyl-L-homocysteine (R08769, EC 2.1.1.222). Catalysed by 2-polyprenyl-6-hydroxyphenyl methylase / 3-demethylubiquinone-9 3-methyltransferase: BN1012_Phect918.
(6) 2-Polyprenyl-6-methoxyphenol => 2-Methoxy-6-all-trans-polyprenyl-1,4-benzoquinol. Reaction R12658.
(7) 2-Methoxy-6-all-trans-polyprenyl-1,4-benzoquinol => 5-Methoxy-2-methyl-3-(all-trans-polyprenyl)benzene-1,4-diol. S-Adenosyl-L-methionine + 2-Methoxy-6-all-trans-polyprenyl-1,4-benzoquinol <=> S-Adenosyl-L-homocysteine + 5-Methoxy-2-methyl-3-(all-trans-polyprenyl)benzene-1,4-diol (R09737, EC 2.1.1.201). Catalysed by demethylmenaquinone methyltransferase / 2-methoxy-6-polyprenyl-1,4-benzoquinol methylase: BN1012_Phect1677.
(8) 5-Methoxy-2-methyl-3-(all-trans-polyprenyl)benzene-1,4-diol => 3-Demethylubiquinol. 5-Methoxy-2-methyl-3-(all-trans-polyprenyl)benzene-1,4-diol + Reduced acceptor + Oxygen <=> 3-Demethylubiquinol + Acceptor + H2O (R12067, EC 1.14.99.60). Catalysed by 3-demethoxyubiquinol 3-hydroxylase: BN1012_Phect1016.
(9) 3-Demethylubiquinol => Ubiquinol. S-Adenosyl-L-methionine + 3-Demethylubiquinol <=> S-Adenosyl-L-homocysteine + Ubiquinol (R12657, EC 2.1.1.64). Catalysed by 2-polyprenyl-6-hydroxyphenyl methylase / 3-demethylubiquinone-9 3-methyltransferase: BN1012_Phect918.

## Further reactions
* Demethylmenaquinol => Menaquinol. Demethylmenaquinol + S-Adenosyl-L-methionine <=> Menaquinol + S-Adenosyl-L-homocysteine (R09736, EC 2.1.1.163). Catalysed by demethylmenaquinone methyltransferase / 2-methoxy-6-polyprenyl-1,4-benzoquinol methylase: BN1012_Phect1677.
* Phylloquinone => Phylloquinol. Phylloquinone + NADH + H+ <=> Phylloquinol + NAD+ (R03816, EC 1.6.5.2). Catalysed by NAD(P)H dehydrogenase (quinone): BN1012_Phect2014.
* Links 2-Polyprenyl-3-methyl-6-methoxy-1,4-benzoquinone and 2-Polyprenyl-3-methyl-5-hydroxy-6-methoxy-1,4-benzoquinone. 2-Polyprenyl-3-methyl-6-methoxy-1,4-benzoquinone + Reduced acceptor + Oxygen <=> 2-Polyprenyl-3-methyl-5-hydroxy-6-methoxy-1,4-benzoquinone + Acceptor + H2O (R08775, EC 1.14.13.-). Catalysed by 3-demethoxyubiquinol 3-hydroxylase: BN1012_Phect1016.
* Menaquinone => Menaquinol. Menaquinone + H+ + NADH <=> Menaquinol + NAD+ (R02964, EC 1.6.5.2). Catalysed by NAD(P)H dehydrogenase (quinone): BN1012_Phect2014.
* 2-Polyprenyl-6-methoxy-1,4-benzoquinone + S-Adenosyl-L-methionine <=> 2-Polyprenyl-3-methyl-6-methoxy-1,4-benzoquinone + S-Adenosyl-L-homocysteine (R08774). Catalysed by demethylmenaquinone methyltransferase / 2-methoxy-6-polyprenyl-1,4-benzoquinol methylase: BN1012_Phect1677.
